Organism: Mucilaginibacter aquatilis. Proteins placed by automatic annotation (unreviewed entries).

Sub-pathway: D-alanine from L-alanine
Step 1 of 1: alanine racemase (EC 5.1.1.1). Genes: GO816_08310 (A0A6I4I7N9)
  L-alanine = D-alanine [RHEA:20249]

Pathway: D-alanine biosynthesis (amino-acid biosynthesis) in Mucilaginibacter aquatilis.
